Inorganic Ion Transport and Metabolism in Bacillus mesonae FJAT 13985
Subsystem of EMBL GEMs Bacillus mesonae FJAT 13985, a genome-scale metabolic model of Bacillus mesonae FJAT 13985. It holds 26 reactions and 8 genes.
The model file names no subsystems; reactions are grouped by the subsystem or pathway that their identifiers have in BiGG, VMH, KEGG or MetaCyc, so a group may be only a fragment of its pathway.

- 2 Coprogen + Reduced riboflavin -> 2 Coprogen unloaded (no Fe(III)) + 2 Fe2+ + 2 H+ + Riboflavin in the cytosol. Coprogen(Fe(III)) reductase, no gene assigned.
- Coprogen unloaded (no Fe(III)) [cytosol] + H+ [periplasm] -> H+ [cytosol] + Coprogen unloaded (no Fe(III)) [periplasm]. Coprogen unloaded secretion, no gene assigned.
- Coprogen unloaded (no Fe(III)) [periplasm] + H+ [periplasm] -> H+ [cytosol] + Coprogen unloaded (no Fe(III)) [extracellular space]. Coprogen unloaded secretion (extracellular), no gene assigned.
- ATP [cytosol] + H2O [cytosol] + Fe2+ [periplasm] -> ADP [cytosol] + Fe2+ [cytosol] + H+ [cytosol] + Phosphate [cytosol]. Iron (II) transport via ABC system (periplasm), encoded by WP_066399193.1.
- Fe2+ [periplasm] + H+ [periplasm] -> Fe2+ [cytosol] + H+ [cytosol]. Iron (II) transport in via proton symport (periplasm), encoded by WP_066397018.1.
- Fe2+ [periplasm] -> Fe2+ [cytosol]. Iron (+2) transport in via permease (no H+), encoded by WP_066387639.1.
- 4 Fe2+ + 4 H+ + O2 -> 4 Fe3+ + 2 H2O in the periplasm. Ferroxidase (EC 1.16.3.1), no gene assigned.
- Reduced riboflavin + 2 Ferrioxamine-G-fe -> 2 Fe2+ + 2 H+ + Riboflavin + 2 Ferrioxamine-G in the cytosol. Ferrioxamine Fe III reduction and offloading, no gene assigned.
- ATP [cytosol] + H2O [cytosol] + Hg2+ [cytosol] -> ADP [cytosol] + H+ [cytosol] + Phosphate [cytosol] + Hg2+ [periplasm]. Mercury (Hg+2) ABC transporter (periplasm), encoded by WP_084797987.1.
- ATP [cytosol] + H2O [cytosol] + Magnesium [periplasm] -> ADP [cytosol] + H+ [cytosol] + Magnesium [cytosol] + Phosphate [cytosol]. Magnesium (Mg+2) ABC transporter (ubtake, periplasm) (EC 3.6.3.2), encoded by WP_084797646.1.
- Mn2+ [periplasm] -> Mn2+ [cytosol]. Manganese transport in via permease (no H+), encoded by WP_066387639.1.
- Sodium [cytosol] + H+ [periplasm] -> H+ [cytosol] + Sodium [periplasm]. Sodium transport out via proton antiport (cytoplasm to periplasm), encoded by WP_066387790.1 or WP_066396812.1.
- Ammonium [periplasm] <-> Ammonium [cytosol]. Ammonia reversible transport (periplasm), spontaneous (no gene).
- Nitrite [cytosol] + Nitrate [periplasm] -> Nitrate [cytosol] + Nitrite [periplasm]. Nitrate transport in via nitrite antiport (periplasm), encoded by WP_066384361.1.
- Nitric oxide [periplasm] <-> Nitric oxide [cytosol]. NO transport (diffusion), spontaneous (no gene).
- O2 [periplasm] <-> O2 [cytosol]. O2 transport via diffusion (periplasm), spontaneous (no gene).
- ATP [cytosol] + Cadmium [cytosol] + H2O [cytosol] -> ADP [cytosol] + H+ [cytosol] + Phosphate [cytosol] + Cadmium [periplasm]. Cadmium (Cd+2) ABC transporter (periplasm) (EC 3.6.3.46), encoded by WP_084797987.1.
- Cadmium [periplasm] -> Cadmium [cytosol]. Cadmium (+2) transport in via permease (no H+), encoded by WP_066387639.1.
- ATP [cytosol] + Co2+ [cytosol] + H2O [cytosol] -> ADP [cytosol] + H+ [cytosol] + Phosphate [cytosol] + Co2+ [periplasm]. Cobalt (Co+2) ABC transporter (periplasm), encoded by WP_084797987.1.
- Co2+ [periplasm] -> Co2+ [cytosol]. Cobalt transport in via permease (no H+), encoded by WP_066387639.1.
- ATP [cytosol] + Cu2+ [cytosol] + H2O [cytosol] -> ADP [cytosol] + H+ [cytosol] + Phosphate [cytosol] + Cu2+ [periplasm]. Copper (Cu+2) ABC transporter (periplasm) (EC 3.6.3.4), encoded by WP_084797987.1.
- Cu2+ [periplasm] -> Cu2+ [cytosol]. Copper transport in via permease (no H+), encoded by WP_066387639.1.
- ATP [cytosol] + H2O [cytosol] + Nickel [cytosol] -> ADP [cytosol] + H+ [cytosol] + Phosphate [cytosol] + Nickel [periplasm]. Nickle (Ni+2) ABC transporter (periplasm) (EC 3.6.3.24), encoded by WP_084797987.1.
- Nickel [periplasm] -> Nickel [cytosol]. Nickel (+2) transport in via permease (no H+), no gene assigned.
- ATP [cytosol] + H2O [cytosol] + Zinc [cytosol] -> ADP [cytosol] + H+ [cytosol] + Phosphate [cytosol] + Zinc [periplasm]. Zinc (Zn+2) ABC transporter, efflux (periplasm) (EC 3.6.3.5), encoded by WP_084797987.1.
- Zinc [periplasm] -> Zinc [cytosol]. Zinc transport in via permease (no H+), encoded by WP_066387639.1.

Genes: WP_084797987.1, WP_066387639.1, WP_066399193.1, WP_066397018.1, WP_084797646.1, WP_066387790.1, WP_066396812.1, WP_066384361.1